Organism: Ananas comosus
Source: PineappleCyc enzyme list, placed on PMN pathways by enzyme name (computationally predicted pathway/genome database)

Steps:
1. S-methyl-5-thio-α-D-ribose 1-phosphate => 5-(methylsulfanyl)-ribulose 1-phosphate (EC 5.3.1.23)
   enzyme: 5-methylthioribose-1-phosphate isomerase, encoded by Aco007956
2. 5-(methylsulfanyl)-ribulose 1-phosphate => 5-(methylsulfanyl)-2,3-dioxopentyl 1-phosphate + H2O (EC 4.2.1.109)
   enzyme: methylthioribulose-1-phosphate dehydratase, encoded by Aco020403, Aco003692, Aco004639, Aco013611, Aco019030, Aco001938
3. 5-(methylsulfanyl)-2,3-dioxopentyl 1-phosphate => H+ + 2-hydroxy-5-(methylsulfanyl)-3-oxopent-1-enyl 1-phosphate (EC 5.3.2.5)
   no enzyme is linked to this step in the database
4. 2-hydroxy-5-(methylsulfanyl)-3-oxopent-1-enyl 1-phosphate + H2O => 1,2-dihydroxy-5-(methylsulfanyl)pent-1-en-3-one + phosphate (EC 3.1.3.87)
   no enzyme is linked to this step in the database
5. 1,2-dihydroxy-5-(methylsulfanyl)pent-1-en-3-one + dioxygen => H+ + 4-(methylsulfanyl)-2-oxobutanoate + formate (EC 1.13.11.54)
   enzyme: 1,2-dihydroxy-5-(methylthio)pent-1-en-3-one:oxygen oxidoreductase (formate-forming), encoded by Aco004241, Aco004242
6. 2-oxoglutaramate + L-methionine <=> L-glutamine + 4-(methylsulfanyl)-2-oxobutanoate (EC 2.6.1)
   enzyme: 2-oxo-4-methylthiobutanoate-glutamine aminotransferase, encoded by Aco006356, Aco002677
7. 2-oxoglutaramate + H2O => 2-oxoglutarate + ammonium (EC 3.5.1.3, 3.5.1.111)
   no enzyme is linked to this step in the database

Genes (11): Aco007956, Aco020403, Aco003692, Aco004639, Aco013611, Aco019030, Aco001938, Aco004241, Aco004242, Aco006356, Aco002677

The pathway described above is: S-methyl-5-thio-α-D-ribose 1-phosphate degradation I

Identifier: PWY-4361
Pathway class: S-methyl-5-thio-α-D-ribose 1-phosphate Degradation
Part of: L-methionine salvage cycle II (plants)
Linked pathways: S-methyl-5-thio-α-D-ribose 1-phosphate -> S-methyl-5'-thioadenosine degradation II; L-methionine -> S-adenosyl-L-methionine biosynthesis

Summary (from the reference record of this pathway):
General Background Polyamines, organic molecules with multiple amino groups, are critical for proper regulation of the cell cycle, and are synthesized in large amounts in rapidly growing cells. During polyamine synthesis L-methionine is consumed through the utilization of S-adenosyl-L-methionine (SAM), in a reaction that releases S-methyl-5'-thioadenosine (MTA) (see the pathway spermidine biosynthesis I for an example). MTA is a strong inhibitor of polyamine biosynthesis and transmethylation reactions, and its concentration is tightly regulated. This control is achieved through the methionine salvage I (bacteria and plants) pathway, where MTA is recycled through a series of reactions that convert its 5-methylthio-D-ribose moiety to L-methionine. About This Pathway The methionine salvage pathway is found in a wide variety of organisms, including bacteria, protozoa, plants and mammals. It has been partially characterized for a number of organisms, including rat [PMID 7852397, 7068632, 7007366], plants, yeast [PMID 3906034], bacteria and protozal parasites [PMID 8585735, 11443076]. The best characterized pathway is from the Gram-negative bacterium Klebsiella pneumoniae [PMID 8694776, 11371200, 9880484, 7852397, 8227039]. However, the initial steps of the methionine salvage pathway, between S-methyl-5'-thioadenosine (MTA) and 5-methylthioribulose-1-phosphate (MTRP), are different between microorganisms (such as the bacteria Klebsiella pneumoniae [PMID 8694776] and Bacillus subtilis [PMID 12022921]), protozoa (such as Giardia intestinalis and Plasmodium falciparum [PMID 2854458]) and mammalian cells. This pathway shows the methionine salvage pathway utilized by most bacteria. In all cases, MTRP is subsequently recycled to L-methionine by the same route. This metabolic differences in the first step of the pathway are being exploited for developing new drugs targeted against pathogenic microorganisms that utilize the MTA nucleosidase-MTR kinase pathway [PMID 2854458, 2153115, 1929327]. MTRP is coverted to 5-(methylthio)-2,3-dioxopentyl phosphate by the extraction of a water molecule, and the later is converted to 1,2-dihydroxy-5-(methylthio)pent-1-en-3-one by the enzyme 2,3-diketo-5-methylthiopentyl-1-phosphate enolase, which at least in some strains, such as Bacillus subtilis, is a member of the RubisCO protein family [PMID 17352497]. 1,2-dihydroxy-5-(methylthio)pent-1-en-3-one can be oxidized to 2-oxo-4-methylthiobutanoate (KMTB) non-enzymatically in the presence of air [PMID 7852397]. However, in the cell this reaction is catalyzed by the enzyme acireductone dioxygenase [Ni(II)-requiring] [PMID 11371200, 9880484]. It is yet unknown whether the non-enzymatic reaction occurs in vivo [PMID 7852397]. 1,2-dihydroxy-5-(methylthio)pent-1-en-3-one can also be oxidized to formate and 3-S-methylmercaptopropionate, which is a shunt of the methionine salvage pathway (see methylthiopropionate biosynthesis) [PMID 11371200, 9880484, 7852397]. Interestingly, the two reactions are catalyzed by enzymes that share a common polypeptide sequence and differ only in the metal ion present. The Fe-ARD enzyme catalyzes the conversion to 2-oxo-4-methylthiobutanoate, while the Ni-ARD enzyme produces 3-S-methylmercaptopropionate [PMID 12022880]. The purpose of this off-pathway reaction is yet unknown; it may, however, provide a mechanism for regulating L-methionine levels in vivo [PMID 11371200]. This Pathway in Plants: In plants, this methionine recycling pathway is known as the MTA or Yang Cycle. While studying the production of ethylene in apple fruit tissue, Baur and Yang noted that, although methionine was in quantities sufficient for the production of ethylene only for a few hours, ethylene was being produced for months. Since no volatile sulfur was detected, it was postulated that it was recycled to replenish the methionine pool. It was later shown that the methylthio group of MTA was recycled to methionine via 5'-methylthioribose (MTR) and 5'-methylthioribose-1-phosphate (MTR-1-P). It was initially thought that this methylthio group was transferred to a four carbon acceptor molecule such as homoserine to regenerate methionine. Later studies however showed that in plants, like in yeast cells, rat liver and bacterial extracts, the ribose moiety of MTA was also incorporated into the 2-aminobutyrate moiety of methionine. In animals, MTA is also recycled to methionine but not through the production of MTR. Instead, MTA is phosphorolytically cleaved by MTA phosphorylase (EC 2.4.2.28) to yield MTR-1-P. Although the participation of α-keto-γ-methylthiobutyric acid (KMB) as an intermediate in the Yang Cycle has been demonstrated in avocado extracts, little is known of the exact nature of the intermediates involved in the rest of the cycle. Key Notes on the plant Enzymes: Few enzymes have been characterized in plants for this pathway, and even fewer have been characterized with nucleic and/or protein sequences. The section of the pathway from SAM to MTR is fairly well characterized with enzymes purified from several species: methionine-adenosyltransferases (SAM), ACC synthases, MTA nucleosidases and MTR kinases. The latter part of the pathway, leading to the formation of KMB, has proven elusive. The conversion of KMB to methionine appears to occur rapidly as KMB does not seem to accumulate in plants. Recently, an enzyme from rice catalyzing the Fe2+-acireductone dioxygenase step (EC 1.13.11.54) has been isolated. This enzyme appears to have a preference for Fe2+ rather than Ni2+ suggesting the enzyme might be involved mostly in the methionine salvage I (bacteria and plants) rather than the shunt pathway producing the cytotoxic compound 3-S-methylthiopropionate (methylthiopropionate biosynthesis) [PMID 16297065]. Review: [PMID 19946895]
